NAD biosynthesis in Candidatus Electrothrix communis

Genome GCA_030644725.1 (Thermodesulfobacteriota); 6 of 9 orthologous groups present.

- NadB, Aspartate oxidase (COG0029; EC 1.4.3.16): QTN59_14380 (WLE95859.1, 536 aa)
  L-aspartate + O2 = iminosuccinate + H2O2
- NadA, Quinolinate synthase (COG0379; EC 2.5.1.72): QTN59_14775 (WLE95935.1, 365 aa)
  iminosuccinate + dihydroxyacetone phosphate = quinolinate + phosphate + 2 H2O + H(+)
- NadC, Nicotinate-nucleotide pyrophosphorylase (COG0157; EC 2.4.2.19): QTN59_18210 (WLE96602.1, 276 aa)
  nicotinate beta-D-ribonucleotide + CO2 + diphosphate = quinolinate + 5-phospho-alpha-D-ribose 1-diphosphate + 2 H(+)
- NadD, Nicotinate mononucleotide adenylyltransferase (COG1057; EC 2.7.7.18): QTN59_04635 (WLE98121.1, 235 aa)
  nicotinate beta-D-ribonucleotide + ATP + H(+) = deamido-NAD(+) + diphosphate
- NadE, NAD+ synthase (COG0171; EC 6.3.1.5): QTN59_06370 (WLE98458.1, 560 aa)
  deamido-NAD(+) + NH4(+) + ATP = AMP + diphosphate + NAD(+) + H(+)
- PncC, Nicotinamide mononucleotide deamidase (COG1546; EC 3.5.1.42): QTN59_20515 (WLE97046.1, 417 aa)
  beta-nicotinamide D-ribonucleotide + H2O = nicotinate beta-D-ribonucleotide + NH4(+)
Not found in this genome: PncB (COG1488), NadR (COG1056), NadR3 (COG3172)
